One subsystem of AGORA2 Corynebacterium mastitidis DSM 44356, a genome-scale metabolic model of Corynebacterium mastitidis DSM 44356, version 2.01: 7 reactions and 8 genes.

1. Alanine Racemase, EC 5.1.1.1
   L-alanine <-> D-alanine  (cytosol)
   Genes: alr
   Rhea 20252; KEGG R00401; MetaNetX MNXR95693

2. D-alanine--D-alanine ligase (EC 6.3.2.4)
   2 D-alanine + ATP -> ADP + D-Alanyl-D-alanine + H+ + phosphate  (cytosol)
   MetaNetX MNXR614

3. L-Asparagine Amidohydrolase / Cyanoamino Acid Metabolism / Nitrogen Metabolism Ec:3.5.1.1 Ec:3.5.1.38
   L-asparagine + H2O -> L-aspartate + Ammonium  (cytosol)
   Genes: B140_RS0101085 or B140_RS0101985
   MetaNetX MNXR81754

4. Argininosuccinate Synthase, EC 6.3.4.5
   L-aspartate + ATP + L-citrulline -> AMP + N(omega)-(L-Arginino)succinate + H+ + Diphosphate  (cytosol)
   Genes: B140_RS0106600
   Rhea 10935; KEGG R01954; MetaNetX MNXR95949

5. Argininosuccinate Lyase, EC 4.3.2.1
   N(omega)-(L-Arginino)succinate <-> L-arginine + Fumarate  (cytosol)
   Genes: argH
   Rhea 24023; KEGG R01086; MetaNetX MNXR95948

6. L-aspartase, EC 4.3.1.1
   L-aspartate -> Fumarate + Ammonium  (cytosol)
   Genes: aspA
   Rhea 16604; KEGG R00490; MetaNetX MNXR96099

7. Aspartate Transaminase, EC 2.6.1.1
   2-Oxoglutarate + L-aspartate <-> L-glutamate + Oxaloacetate  (cytosol)
   Genes: pdxR or B140_RS0109710
   Rhea 21827; KEGG R00355; MetaNetX MNXR96079

Subsystem: Alanine and aspartate metabolism